Lipoprotein biosynthesis (diacylglyceryl transfer) in Rufibacter immobilis

Class: Protein modification. Proteins placed by automatic annotation (unreviewed entries).

Member: phosphatidylglycerol--prolipoprotein diacylglyceryl transferase (EC 2.5.1.145). Genes: lgt (EFA69_06945, A0A3M9N0C6)
  L-cysteinyl-[prolipoprotein] + a 1,2-diacyl-sn-glycero-3-phospho-(1'-sn-glycerol) = an S-1,2-diacyl-sn-glyceryl-L-cysteinyl-[prolipoprotein] + sn-glycerol 1-phosphate + H(+) [RHEA:56712]
